MapMan bin: Carbohydrate metabolism > starch metabolism > degradation > hydrolysis and phosphorolysis > amylase activities
Species: Magnolia biondii
Database: MapMan bin assignment (PLAZA 5.0)
Identifier: 3.2.3.3.1
Parent bin: Carbohydrate metabolism > starch metabolism > degradation > hydrolysis and phosphorolysis
Child terms with annotated genes: Carbohydrate metabolism > starch metabolism > degradation > hydrolysis and phosphorolysis > amylase activities > alpha amylase (1); Carbohydrate metabolism > starch metabolism > degradation > hydrolysis and phosphorolysis > amylase activities > beta amylase (5)

Carbohydrate metabolism > starch metabolism > degradation > hydrolysis and phosphorolysis > amylase activities > alpha amylase (1):
- MBI05_g12851_MAGBIO

Carbohydrate metabolism > starch metabolism > degradation > hydrolysis and phosphorolysis > amylase activities > beta amylase (5):
MBI18_g29028_MAGBIO MBI15_g31902_MAGBIO MBI04_g20744_MAGBIO MBI18_g42097_MAGBIO MBI18_g28069_MAGBIO
